Pathway: Protein export - Moorella thermoacetica ATCC 39073
KEGG pathway mta03060
Organism: Moorella thermoacetica ATCC 39073 (Prokaryotes > Bacteria > Clostridia > Neomoorella)
The steps and any description are KEGG's general ones. This genome's genes are matched to them by orthology.
Class: Genetic Information Processing > Folding, sorting and degradation

[Genes]
Moth_2440: protein translocase subunit secY/sec61 alpha [K03076]
Moth_2474: protein translocase subunit secE/sec61 gamma [K03073]
Moth_0271: protein translocase subunit secG [K03075]
Moth_1691: protein-export membrane protein SecD [K03072]
Moth_1690: protein translocase subunit secF [K03074]
Moth_1693: protein translocase subunit yajC [K03210]
Moth_2521: protein translocase subunit yidC [K03217]
Moth_0229: protein translocase subunit secA [K03070; EC 7.4.2.8]
Moth_0966: signal recognition particle subunit FFH/SRP54 (srp54) [K03106; EC 3.6.5.4]
ffs (Moth_R0008): 4.5S RNA [K01983]
Moth_0962: signal recognition particle-docking protein FtsY [K03110]
Moth_0876: sec-independent translocation protein mttA/Hcf106 [K03116]
Moth_1278: Sec-independent protein translocase TatA [K03116]
Moth_1279: Sec-independent protein translocase TatC [K03118]
Moth_0972: signal peptidase I, Serine peptidase, MEROPS family S26A [K03100; EC 3.4.21.89]
Moth_0868: signal peptidase II, Aspartic peptidase, MEROPS family A08 [K03101; EC 3.4.23.36]
